Organism: Leptospira ryugenii. Proteins placed by automatic annotation (unreviewed entries).

Sub-pathway: protein N(6)-(lipoyl)lysine from octanoyl-[acyl-carrier-protein]
Step 1 of 2: lipoyl(octanoyl) transferase (EC 2.3.1.181). Genes: lipB (LPTSP4_12010, A0A2P2DYH7)
  octanoyl-[ACP] + L-lysyl-[protein] = N(6)-octanoyl-L-lysyl-[protein] + holo-[ACP] + H(+) [RHEA:17665]
Step 2 of 2: lipoyl synthase (EC 2.8.1.8). Genes: lipA (LPTSP4_08790, A0A2P2DXK4)
  [[Fe-S] cluster scaffold protein carrying a second [4Fe-4S](2+) cluster] + N(6)-octanoyl-L-lysyl-[protein] + 2 oxidized [2Fe-2S]-[ferredoxin] + 2 S-adenosyl-L-methionine + 4 H(+) = [[Fe-S] cluster scaffold protein] + N(6)-[(R)-dihydrolipoyl]-L-lysyl-[protein] + 4 Fe(3+) + 2 hydrogen sulfide + 2 5'-deoxyadenosine + 2 L-methionine + 2 reduced [2Fe-2S]-[ferredoxin] [RHEA:16585]

Pathway: protein lipoylation via endogenous pathway (protein modification) in Leptospira ryugenii.
